Organism: Trochodendron aralioides
Source: MapMan bin assignment (PLAZA 5.0)

Phytoene synthase (3):
TAR374G1524, TAR636G0332, TAR374G0031

Phytoene desaturase (1):
TAR371G0365

Zeta-carotene isomerase (1):
TAR362G1133

Zeta-carotene desaturase (2):
TAR633G2632, TAR362G0813

Lycopene epsilon cyclase (1):
TAR626G1800

Lycopene beta cyclase (2):
TAR623G0206, TAR633G0503

Isomerase (1):
TAR633G2701

MapMan bin: Secondary metabolism > terpenoids > carotenoid biosynthesis > carotenes
Identifier: 9.1.6.1
Parent bin: Secondary metabolism > terpenoids > carotenoid biosynthesis
Child terms with annotated genes: Secondary metabolism > terpenoids > carotenoid biosynthesis > carotenes > phytoene synthase (PSY) (3); Secondary metabolism > terpenoids > carotenoid biosynthesis > carotenes > phytoene desaturase (PDS) (1); Secondary metabolism > terpenoids > carotenoid biosynthesis > carotenes > zeta-carotene isomerase (Z-ISO) (1); Secondary metabolism > terpenoids > carotenoid biosynthesis > carotenes > zeta-carotene desaturase (ZDS) (2); Secondary metabolism > terpenoids > carotenoid biosynthesis > carotenes > lycopene epsilon cyclase (LCY-e) (1); Secondary metabolism > terpenoids > carotenoid biosynthesis > carotenes > lycopene beta cyclase (LCY-b) (2); Secondary metabolism > terpenoids > carotenoid biosynthesis > carotenes > carotenoid isomerase (CrtISO) (1)
